Organism: Solanum tuberosum
Source: MapMan bin assignment (PLAZA 5.0)

Genes assigned to this bin (1):
- LOC102592807 (eukaryotic translation initiation factor 3 subunit I-like)

MapMan bin: Protein biosynthesis > translation initiation > Pre-Initiation Complex (PIC) module > eIF3 mRNA-to-PIC binding complex > component eIF3i
Identifier: 17.4.1.3.9
Parent bin: Protein biosynthesis > translation initiation > Pre-Initiation Complex (PIC) module > eIF3 mRNA-to-PIC binding complex
